L-proline biosynthesis in Methanolacinia petrolearia DSM 11571

Class: Amino-acid biosynthesis. Proteins placed by automatic annotation (unreviewed entries).

Sub-pathway: L-proline from L-glutamate 5-semialdehyde
Step 1 of 1: pyrroline-5-carboxylate reductase (EC 1.5.1.2). Genes: proC (Mpet_1726, E1RHU1)
  L-proline + NADP(+) = (S)-1-pyrroline-5-carboxylate + NADPH + 2 H(+) [RHEA:14109]
  L-proline + NAD(+) = (S)-1-pyrroline-5-carboxylate + NADH + 2 H(+) [RHEA:14105]
